Ascorbate and aldarate metabolism - Salinispira pacifica
KEGG pathway slr00053
Organism: Salinispira pacifica (Prokaryotes > Bacteria > Spirochaetota > Salinispira)
Genes are placed on KEGG's reference pathway by orthology. The organism may not use every step.
Class: Metabolism > Carbohydrate metabolism

Reactions:
  UDP-glucose => UDP-glucuronate. UDP-glucose + H2O + 2 NAD+ <=> UDP-glucuronate + 2 NADH + 2 H+ (R00286, EC 1.1.1.22). Catalysed by UDPglucose 6-dehydrogenase: L21SP2_3153, L21SP2_3135.
  D-Glucuronolactone <=> D-Glucarate. D-Glucuronolactone + NAD+ + 2 H2O <=> D-Glucarate + NADH + H+ (R02957, EC 1.2.1.3). Catalysed by aldehyde dehydrogenase (NAD+): L21SP2_3032.
  2,5-Dioxopentanoate <=> 2-Oxoglutarate. 2,5-Dioxopentanoate + NADP+ + H2O <=> 2-Oxoglutarate + NADPH + H+ (R00264, EC 1.2.1.3). Catalysed by aldehyde dehydrogenase (NAD+): L21SP2_3032.
